EMBL GEMs Nitrosospira briensis Nsp8: Glycolysis / Gluconeogenesis
Organism: Nitrosospira briensis Nsp8
21 reactions and 30 genes.
The model file names no subsystems; reactions are grouped by the subsystem or pathway that their identifiers have in BiGG, VMH, KEGG or MetaCyc, so a group may be only a fragment of its pathway.

reaction | equation | compartment | EC | gene rule | PMID
Alcohol dehydrogenase (ethanol, NADP) | Ethanol + NADP+ <=> Acetaldehyde + H+ + NADPH | cytosol | 1.1.1.1, 1.1.1.184, 1.1.1.2 | WP_074794078.1 or WP_074797745.1 | -
Enolase | D-Glycerate 2-phosphate <=> H2O + Phosphoenolpyruvate | cytosol | 4.2.1.11 | WP_074794038.1 | -
Pyruvate kinase | ADP + H+ + Phosphoenolpyruvate => ATP + Pyruvate | cytosol | 2.7.1.40 | WP_074793780.1 or WP_074796171.1 or WP_083396605.1 | -
Pyruvate dehydrogenase | CoA + NAD+ + Pyruvate => Acetyl-CoA + CO2 + NADH | cytosol | 2.3.1.12 | (WP_074793426.1 and WP_074796219.1 and WP_074796558.1) or (WP_074795993.1 and WP_074796219.1 and WP_074796558.1) | -
Phosphoenolpyruvate synthase | ATP + H2O + Pyruvate => AMP + 2 H+ + Phosphoenolpyruvate + Phosphate | cytosol | 2.7.9.2 | WP_074793670.1 | -
Glucose 6 phosphate isomerase | Beta D glucose 6 phosphate <=> D-Fructose 6-phosphate | cytosol | 5.3.1.9 | - | -
Fructose 6-phosphate aldolase | D-Fructose 6-phosphate <=> Dihydroxyacetone + Glyceraldehyde 3-phosphate | cytosol | 4.1.2 | - | -
Fructose-bisphosphate aldolase | D-Fructose 1,6-bisphosphate <=> Dihydroxyacetone phosphate + Glyceraldehyde 3-phosphate | cytosol | 4.1.2.13 | WP_074796173.1 | -
Triose-phosphate isomerase | Dihydroxyacetone phosphate <=> Glyceraldehyde 3-phosphate | cytosol | 5.3.1.1 | WP_074795419.1 | -
Glyceraldehyde-3-phosphate dehydrogenase | Glyceraldehyde 3-phosphate + NAD+ + Phosphate <=> 3-Phospho-D-glyceroyl phosphate + H+ + NADH | cytosol | 1.2.1.59 | WP_074796169.1 | -
Phosphoglycerate kinase | 3-Phospho-D-glycerate + ATP <=> 3-Phospho-D-glyceroyl phosphate + ADP | cytosol | 2.7.2.3 | WP_074796170.1 | -
Phosphofructokinase | ATP + D-Fructose 6-phosphate => ADP + D-Fructose 1,6-bisphosphate + H+ | cytosol | 2.7.1.11 | WP_074795633.1 | -
Fructose-bisphosphatase | D-Fructose 1,6-bisphosphate + H2O => D-Fructose 6-phosphate + Phosphate | cytosol | 3.1.3.11 | WP_074796187.1 | -
Glucose-6-phosphate isomerase | D-Glucose 6-phosphate <=> D-Fructose 6-phosphate | cytosol | 5.3.1.9 | WP_074796072.1 | -
Hexokinase (D-glucose:ATP) | ATP + D-Glucose => ADP + D-Glucose 6-phosphate + H+ | cytosol | 2.7.1.2 | WP_074797550.1 | -
Phosphoglycerate mutase | D-Glycerate 2-phosphate <=> 3-Phospho-D-glycerate | cytosol | 5.4.2.12 | WP_074793852.1 or WP_074796476.1 | -
1,4-alpha-glucan branching enzyme (glycogen -> bglycogen) | Glycogen => Branching glycogen | cytosol | 2.4.1.18 | WP_074795669.1 | -
Glycogen debranching enzyme (bglycogen -> glycogen) | Branching glycogen => Glycogen | cytosol | 2.4.1.18 | WP_074796816.1 | -
Glycogen phosphorylase | Glycogen + Phosphate => D-Glucose 1-phosphate | cytosol | - | WP_074793438.1 or WP_074795669.1 or WP_074795673.1 or WP_074795752.1 | -
Glucose-1-phosphate adenylyltransferase | ATP + D-Glucose 1-phosphate + H+ => ADPglucose + Diphosphate | cytosol | 2.7.7.27 | WP_074795667.1 or WP_074795739.1 | -
Glycogen synthase (ADPGlc) | ADPglucose => ADP + Glycogen + H+ | cytosol | 2.4.1.21 | WP_074794606.1 or WP_074795671.1 | -

Genes: WP_074794078.1, WP_074797745.1, WP_074794038.1, WP_074796173.1, WP_074796187.1, WP_074796169.1, WP_074795669.1, WP_074793438.1, WP_074795673.1, WP_074795752.1, WP_074794606.1, WP_074795671.1, WP_074796816.1, WP_074795667.1, WP_074795739.1, WP_074797550.1, WP_074793426.1, WP_074796219.1, WP_074796558.1, WP_074795993.1, WP_074795633.1, WP_074796072.1, WP_074796170.1, WP_074793852.1, WP_074796476.1, WP_074793670.1, WP_074793780.1, WP_074796171.1, WP_083396605.1, WP_074795419.1